Peptidoglycan recycling in Vreelandella sedimenti

Class: Cell wall biogenesis. Proteins placed by automatic annotation (unreviewed entries).

Member: anhydro-N-acetylmuramic acid kinase (EC 2.7.1.170). Genes: anmK (HZU72_02015, A0A7Z0N400)
  1,6-anhydro-N-acetyl-beta-muramate + ATP + H2O = N-acetyl-D-muramate 6-phosphate + ADP + H(+) [RHEA:24952]
Member: UDP-N-acetylmuramate L-alanyl-gamma-D-glutamyl-meso-2,6-diaminoheptanedioate ligase (EC 6.3.2.45). Genes: mpl (HZU72_16175, A0A7Z0NAI9)
  UDP-N-acetyl-alpha-D-muramate + L-alanyl-gamma-D-glutamyl-meso-2,6-diaminopimelate + ATP = UDP-N-acetyl-alpha-D-muramoyl-L-alanyl-gamma-D-glutamyl-meso-2,6-diaminopimelate + ADP + phosphate + H(+) [RHEA:29563]
Other members. Genes: nagZ (HZU72_19830, A0A7Z0SQ54)
